# Pentose and glucuronate interconversions - Oxalobacter vibrioformis
KEGG pathway ovb00040
Organism: Oxalobacter vibrioformis (Prokaryotes > Bacteria > Betaproteobacteria > Oxalobacter)
Genes are placed on KEGG's reference pathway by orthology. The organism may not use every step.
Only part of this genome's gene assignments is listed here.
Class: Metabolism > Carbohydrate metabolism

[Reactions]
- UDP-glucose <=> UDP-glucuronate. UDP-glucose + H2O + 2 NAD+ <=> UDP-glucuronate + 2 NADH + 2 H+ (R00286, EC 1.1.1.22). Catalysed by UDPglucose 6-dehydrogenase: NB640_02690, NB640_07345.
- D-Glucose 1-phosphate => UDP-glucose. UTP + D-Glucose 1-phosphate <=> Diphosphate + UDP-glucose (R00289, EC 2.7.7.9). Catalysed by UTP--glucose-1-phosphate uridylyltransferase: galU (NB640_02855).
- D-Ribulose 5-phosphate <=> D-Xylulose 5-phosphate (R01529, EC 5.1.3.1). Catalysed by ribulose-phosphate 3-epimerase: rpe (NB640_05385).
